Lipoprotein biosynthesis (diacylglyceryl transfer) in Desulfosporosinus meridiei DSM 13257

Class: Protein modification. Proteins placed by automatic annotation (unreviewed entries).

Member: phosphatidylglycerol--prolipoprotein diacylglyceryl transferase (EC 2.5.1.145). Genes: lgt (Desmer_2617, J7J0P0)
  L-cysteinyl-[prolipoprotein] + a 1,2-diacyl-sn-glycero-3-phospho-(1'-sn-glycerol) = an S-1,2-diacyl-sn-glyceryl-L-cysteinyl-[prolipoprotein] + sn-glycerol 1-phosphate + H(+) [RHEA:56712]
